Protoporphyrin-IX biosynthesis in Gordonia oryzae

Class: Porphyrin-containing compound metabolism. Proteins placed by automatic annotation (unreviewed entries).

Sub-pathway: 5-aminolevulinate from L-glutamyl-tRNA(Glu)
Step 1 of 2: glutamyl-tRNA reductase (EC 1.2.1.70). Genes: hemA (EF294_02275, A0A3N4HG25)
  (S)-4-amino-5-oxopentanoate + tRNA(Glu) + NADP(+) = L-glutamyl-tRNA(Glu) + NADPH + H(+) [RHEA:12344]
Step 2 of 2: glutamate-1-semialdehyde 2,1-aminomutase (EC 5.4.3.8). Genes: hemL (EF294_02385, A0A3N4HFQ9)
  (S)-4-amino-5-oxopentanoate = 5-aminolevulinate [RHEA:14265]

Sub-pathway: coproporphyrinogen-III from 5-aminolevulinate
Step 1 of 4: porphobilinogen synthase (EC 4.2.1.24). Genes: hemB (EF294_02290, A0A3N4GUD7)
  2 5-aminolevulinate = porphobilinogen + 2 H2O + H(+) [RHEA:24064]
Step 4 of 4: uroporphyrinogen decarboxylase (EC 4.1.1.37). Genes: hemE (EF294_00435, A0A3N4HG87)
  uroporphyrinogen III + 4 H(+) = coproporphyrinogen III + 4 CO2 [RHEA:19865]
